A KEGG organism pathway
Organism: Nocardia wallacei (Prokaryotes > Bacteria > Actinomycetota > Nocardia)
Derived from the reference map by orthology, which does not show that the pathway is active here.

Reactions:
- L-Selenocysteine => L-Alanine + Hydrogen selenide. L-Selenocysteine + Reduced acceptor <=> Hydrogen selenide + L-Alanine + Acceptor (R03599, EC 4.4.1.16). Catalysed by cysteine desulfurase / selenocysteine lyase: iscS (NWFMUON74_10210), NWFMUON74_35240, NWFMUON74_41250.
- Selenate => Adenylyl selenate. ATP + Selenate <=> Diphosphate + Adenylyl selenate (R04929, EC 2.7.7.4). Catalysed by bifunctional enzyme CysN/CysC: cysC (NWFMUON74_48930); sulfate adenylyltransferase subunit 1: NWFMUON74_53430; sulfate adenylyltransferase subunit 2: cysD (NWFMUON74_48940), NWFMUON74_53420.
- L-Selenocysteine => L-Selenocystathionine. O-Phosphorylhomoserine + L-Selenocysteine <=> L-Selenocystathionine + Orthophosphate (R04944, EC 2.5.1.48). Catalysed by cystathionine gamma-synthase: NWFMUON74_11070.
- Selenohomocysteine => L-Selenomethionine. Selenohomocysteine + 5-Methyltetrahydropteroyltri-L-glutamate <=> L-Selenomethionine + Tetrahydropteroyltri-L-glutamate (R09365, EC 2.1.1.13, 2.1.1.14). Catalysed by 5-methyltetrahydrofolate--homocysteine methyltransferase: metH (NWFMUON74_31660); 5-methyltetrahydropteroyltriglutamate--homocysteine methyltransferase: metE_1 (NWFMUON74_21040), metE_3 (NWFMUON74_66440).
- L-Selenomethionine => Selenomethionyl-tRNA(Met). ATP + L-Selenomethionine + tRNA(Met) <=> AMP + Diphosphate + Selenomethionyl-tRNA(Met) (R04773, EC 6.1.1.10). Catalysed by methionyl-tRNA synthetase: metG (NWFMUON74_10020).
- L-Selenocysteine => L-Selenocystathionine. O-Succinyl-L-homoserine + L-Selenocysteine <=> L-Selenocystathionine + Succinate (R04946, EC 2.5.1.48). Catalysed by cystathionine gamma-synthase: NWFMUON74_11070.
- Selenate => Selenite. Selenite + H2O + Ferricytochrome c <=> Selenate + Ferrocytochrome c (R07229, EC 1.97.1.9). Catalysed by putative selenate reductase molybdopterin-binding subunit: NWFMUON74_66480.
- Selenite => Hydrogen selenide. Hydrogen selenide + 3 NADP+ + 3 H2O <=> Selenite + 3 NADPH + 5 H+ (R03596, EC 1.8.1.9). Catalysed by thioredoxin reductase (NADPH): NWFMUON74_67080, trxB_2 (NWFMUON74_71490).
- Methylselenic acid => Methaneselenol. 2 NADPH + 2 H+ + Methylselenic acid <=> 2 NADP+ + 2 H2O + Methaneselenol (R09372, EC 1.8.1.9). Catalysed by thioredoxin reductase (NADPH): NWFMUON74_67080, trxB_2.

Name of this pathway: Selenocompound metabolism - Nocardia wallacei
KEGG pathway nwl00450
Class: Metabolism > Metabolism of other amino acids
